L-proline degradation into L-glutamate in Mixta gaviniae

Class: Amino-acid degradation. Proteins placed by automatic annotation (unreviewed entries).

Sub-pathway: L-glutamate from L-proline
Step 2 of 2: L-glutamate gamma-semialdehyde dehydrogenase (EC 1.2.1.88); proline dehydrogenase (EC 1.5.5.2). Genes: putA (C2E15_12710, A0A2L0IHG1)
  L-glutamate 5-semialdehyde + NAD(+) + H2O = L-glutamate + NADH + 2 H(+) [RHEA:30235]
  L-proline + a quinone = (S)-1-pyrroline-5-carboxylate + a quinol + H(+) [RHEA:23784]
